Pathway: Tyrosine metabolism - Clostridium cadaveris
KEGG pathway ccaa00350
Organism: Clostridium cadaveris (Prokaryotes > Bacteria > Clostridia > Clostridium)
Genes are placed on KEGG's reference pathway by orthology. The organism may not use every step.
Class: Metabolism > Amino acid metabolism

## Reactions
- L-Tyrosine <=> 3-(4-Hydroxyphenyl)pyruvate. L-Tyrosine + 2-Oxoglutarate <=> 3-(4-Hydroxyphenyl)pyruvate + L-Glutamate (R00734, EC 2.6.1.1). Catalysed by aspartate aminotransferase: KQH81_08325.
- L-Tyrosine <=> Phenol. L-Tyrosine + H2O <=> Phenol + Pyruvate + Ammonia (R00728, EC 4.1.99.2). Catalysed by tyrosine phenol-lyase: KQH81_12795.
- 3,4-Dihydroxyphenylethyleneglycol <=> 3,4-Dihydroxymandelaldehyde. 3,4-Dihydroxyphenylethyleneglycol + NAD+ <=> 3,4-Dihydroxymandelaldehyde + NADH + H+ (R04880, EC 1.1.1.1). Catalysed by acetaldehyde dehydrogenase / alcohol dehydrogenase: adhE (KQH81_09765).
